MapMan bin: Protein homeostasis > autophagy > nucleation complexes > complex-II component VPS38/UVRAG
Species: Elaeis guineensis
Database: MapMan bin assignment (PLAZA 5.0)
Identifier: 19.3.2.6
Parent bin: Protein homeostasis > autophagy > nucleation complexes

Genes assigned to this bin (1):
- p5.00_sc00003_p0446
